A KEGG organism pathway
Organism: Blautia liquoris (Prokaryotes > Bacteria > Clostridia > Blautia)
Projected from a reference pathway through KEGG orthologs, so not all of it need apply to this organism.
Only part of this genome's gene assignments is listed here.

## Reaction sequence 1 (genes listed for only part of it)
1. Pantothenate => D-4'-Phosphopantothenate. Reaction R03018.
2. D-4'-Phosphopantothenate => (R)-4'-Phosphopantothenoyl-L-cysteine. CTP + D-4'-Phosphopantothenate + L-Cysteine <=> CMP + Diphosphate + (R)-4'-Phosphopantothenoyl-L-cysteine (R04231, EC 6.3.2.5). Catalysed by phosphopantothenoylcysteine decarboxylase / phosphopantothenate---cysteine ligase: coaBC (INP51_08920).
3. (R)-4'-Phosphopantothenoyl-L-cysteine => Pantetheine 4'-phosphate. (R)-4'-Phosphopantothenoyl-L-cysteine <=> Pantetheine 4'-phosphate + CO2 (R03269, EC 4.1.1.36). Catalysed by phosphopantothenoylcysteine decarboxylase / phosphopantothenate---cysteine ligase: coaBC.
4. Pantetheine 4'-phosphate <=> Dephospho-CoA. ATP + Pantetheine 4'-phosphate <=> Diphosphate + Dephospho-CoA (R03035, EC 2.7.7.3). Catalysed by pantetheine-phosphate adenylyltransferase: coaD (INP51_07485).
5. Dephospho-CoA => CoA. Reaction R00130.

## Further reactions
- Pyruvate => (S)-2-Acetolactate. (S)-2-Acetolactate + CO2 <=> 2 Pyruvate (R00226, EC 2.2.1.6). Catalysed by acetolactate synthase I/II/III large subunit: ilvB (INP51_06175); acetolactate synthase I/III small subunit: ilvN (INP51_06180).
- (S)-2-Acetolactate => (R)-2,3-Dihydroxy-3-methylbutanoate. (R)-2,3-Dihydroxy-3-methylbutanoate + NADP+ <=> (S)-2-Acetolactate + NADPH + H+ (R04439, EC 1.1.1.86). Catalysed by ketol-acid reductoisomerase: ilvC (INP51_06185).
- (R)-2,3-Dihydroxy-3-methylbutanoate => 3-Methyl-2-oxobutanoic acid. (R)-2,3-Dihydroxy-3-methylbutanoate <=> 3-Methyl-2-oxobutanoic acid + H2O (R04441, EC 4.2.1.9). Catalysed by dihydroxy-acid dehydratase: INP51_05330.
- 5,6-Dihydrouracil => 3-Ureidopropionate. 5,6-Dihydrouracil + H2O <=> 3-Ureidopropionate (R02269, EC 3.5.2.2). Catalysed by dihydropyrimidinase: hydA (INP51_12975).

Name of this pathway: Pantothenate and CoA biosynthesis - Blautia liquoris
KEGG pathway bliq00770
Class: Metabolism > Metabolism of cofactors and vitamins

## Modules complete in this genome
- Valine/isoleucine biosynthesis, pyruvate => valine / 2-oxobutanoate => isoleucine (M00019)
- Coenzyme A biosynthesis, pantothenate => CoA (M00120)
